Phosphonate and phosphinate metabolism - Desulfomicrobium sp. ZS1
KEGG pathway desu00440
Organism: Desulfomicrobium sp. ZS1 (Prokaryotes > Bacteria > Thermodesulfobacteriota > Desulfomicrobium)
Genes are placed on KEGG's reference pathway by orthology. The organism may not use every step.
Class: Metabolism > Metabolism of other amino acids

Natural products containing carbon-phosphorous bonds, so-called C-P compounds, are derivatives of phosphonate and phosphinate with substitution of alkyl group for hydrogen of phosphorus-hydrogen bonds. C-P compounds have been found in many organisms, but only protists and bacteria, mostly Actinobacteria, have biosynthetic capacity. A common reaction in the biosynthetic pathway is C-P bond forming reaction from phosphoenolpyruvate (PEP) to phosphonopyruvate (PnPy) catalyzed by PEP phosphomutase. 2-Aminoethylphosphonate (AEP) is the most abundant C-P compound in the natural world. AEP derivatives include phosphonoprotein, phosphonoglycan, and phosphonolipid. Other known C-P compounds are bioactive substances used in medicine (antibiotics) and agriculture (herbicide) such as fosfomycin, FR-33289, rhizocticin, and bialaphos.

## Reactions
* Phosphonoacetaldehyde => Acetaldehyde. Phosphonoacetaldehyde + H2O <=> Acetaldehyde + Orthophosphate (R00747, EC 3.11.1.1). Catalysed by phosphonoacetaldehyde hydrolase: NLA06_05945.
* Methylphosphonate => alpha-D-Ribose 1-methylphosphonate 5-triphosphate. ATP + Methylphosphonate <=> alpha-D-Ribose 1-methylphosphonate 5-triphosphate + Adenine (R10185, EC 2.7.8.37). Catalysed by alpha-D-ribose 1-methylphosphonate 5-triphosphate synthase subunit PhnL: phnL (NLA06_04225); alpha-D-ribose 1-methylphosphonate 5-triphosphate synthase subunit PhnI: NLA06_04210; alpha-D-ribose 1-methylphosphonate 5-triphosphate synthase subunit PhnH: phnH (NLA06_04205); alpha-D-ribose 1-methylphosphonate 5-triphosphate synthase subunit PhnG: phnG (NLA06_04200).
* alpha-D-Ribose 1-methylphosphonate 5-triphosphate => alpha-D-Ribose 1-methylphosphonate 5-phosphate. alpha-D-Ribose 1-methylphosphonate 5-triphosphate + H2O <=> alpha-D-Ribose 1-methylphosphonate 5-phosphate + Diphosphate (R10186, EC 3.6.1.63). Catalysed by alpha-D-ribose 1-methylphosphonate 5-triphosphate diphosphatase: NLA06_04230, NLA06_04260.
* alpha-D-Ribose 1-methylphosphonate 5-phosphate => Methane + alpha-D-Ribose 1,2-cyclic phosphate 5-phosphate. alpha-D-Ribose 1-methylphosphonate 5-phosphate + S-Adenosyl-L-methionine + Reduced acceptor <=> alpha-D-Ribose 1,2-cyclic phosphate 5-phosphate + Methane + L-Methionine + 5'-Deoxyadenosine + Acceptor (R10204, EC 4.7.1.1). Catalysed by alpha-D-ribose 1-methylphosphonate 5-phosphate C-P lyase: NLA06_04215.
